# Pentose phosphate pathway - Falsihalocynthiibacter arcticus
KEGG pathway hat00030
Organism: Falsihalocynthiibacter arcticus (Prokaryotes > Bacteria > Alphaproteobacteria > Falsihalocynthiibacter)
Genes are placed on KEGG's reference pathway by orthology. The organism may not use every step.
Only part of this genome's gene assignments is listed here.
Class: Metabolism > Carbohydrate metabolism

The pentose phosphate pathway is a process of glucose turnover that produces NADPH as reducing equivalents and pentoses as essential parts of nucleotides. There are two different phases in the pathway. One is irreversible oxidative phase in which glucose-6P is converted to ribulose-5P by oxidative decarboxylation, and NADPH is generated. The other is reversible non-oxidative phase in which phosphorylated sugars are interconverted to generate xylulose-5P, ribulose-5P, and ribose-5P. Phosphoribosyl pyrophosphate (PRPP) formed from ribose-5P is an activated compound used in the biosynthesis of histidine and purine/pyrimidine nucleotides. This pathway map also shows the Entner-Doudoroff pathway where 6-P-gluconate is dehydrated and then cleaved into pyruvate and glyceraldehyde-3P.

Pentose phosphate pathway, non-oxidative phase, fructose-6P => ribose-5P (module M00007, complete in this genome)
(1) D-Fructose 6-phosphate + D-Glyceraldehyde 3-phosphate <=> D-Erythrose 4-phosphate + D-Xylulose 5-phosphate (R01067, EC 2.2.1.1). Catalysed by transketolase: RC74_15235.
(2) D-Erythrose 4-phosphate + D-Fructose 6-phosphate <=> Sedoheptulose 7-phosphate + D-Glyceraldehyde 3-phosphate. Reaction R08575.
(3) Sedoheptulose 7-phosphate + D-Glyceraldehyde 3-phosphate <=> D-Ribose 5-phosphate + D-Xylulose 5-phosphate (R01641, EC 2.2.1.1). Catalysed by transketolase: RC74_15235.
(4) D-Xylulose 5-phosphate <=> D-Ribulose 5-phosphate. Reaction R01529.
(5) D-Ribulose 5-phosphate <=> D-Ribose 5-phosphate. D-Ribose 5-phosphate <=> D-Ribulose 5-phosphate (R01056, EC 5.3.1.6). Catalysed by ribose 5-phosphate isomerase A: RC74_00350.

Further reactions
  D-Fructose 1,6-bisphosphate <=> D-Glyceraldehyde 3-phosphate. D-Fructose 1,6-bisphosphate <=> Glycerone phosphate + D-Glyceraldehyde 3-phosphate (R01068, EC 4.1.2.13). Catalysed by fructose-bisphosphate aldolase, class I: RC74_15020.
  D-Fructose 1,6-bisphosphate => D-Fructose 6-phosphate. D-Fructose 1,6-bisphosphate + H2O <=> D-Fructose 6-phosphate + Orthophosphate (R00762, EC 3.1.3.11). Catalysed by fructose-1,6-bisphosphatase II / sedoheptulose-1,7-bisphosphatase: glpX (RC74_10500).
  beta-D-Glucose <=> D-Glucono-1,5-lactone. beta-D-Glucose + NAD+ <=> D-Glucono-1,5-lactone + NADH + H+ (R01520, EC 1.1.1.47). Catalysed by glucose 1-dehydrogenase: RC74_06480.
  beta-D-Glucose <=> D-Glucono-1,5-lactone. beta-D-Glucose + NADP+ <=> D-Glucono-1,5-lactone + NADPH + H+ (R01521, EC 1.1.1.47). Catalysed by glucose 1-dehydrogenase: RC74_06480.

Modules complete in this genome
  Pentose phosphate pathway, non-oxidative phase, fructose-6P => ribose-5P (M00007)
